A KEGG organism pathway
Organism: Kroppenstedtia eburnea (Prokaryotes > Bacteria > Bacilli > Kroppenstedtia)
Genes are placed on KEGG's reference pathway by orthology. The organism may not use every step.

## Reaction sequence 1 (genes listed for only part of it)
(1) L-Aspartate => 4-Phospho-L-aspartate. ATP + L-Aspartate <=> ADP + 4-Phospho-L-aspartate (R00480, EC 2.7.2.4). Catalysed by aspartate kinase: GXN75_06910, dapG (GXN75_09540).
(2) 4-Phospho-L-aspartate => L-Aspartate 4-semialdehyde. L-Aspartate 4-semialdehyde + Orthophosphate + NADP+ <=> 4-Phospho-L-aspartate + NADPH + H+ (R02291, EC 1.2.1.11). Catalysed by aspartate-semialdehyde dehydrogenase: GXN75_09545.
(3) L-Aspartate 4-semialdehyde <=> L-Homoserine. L-Homoserine + NAD+ <=> L-Aspartate 4-semialdehyde + NADH + H+ (R01773, EC 1.1.1.3). Catalysed by homoserine dehydrogenase: GXN75_07350, GXN75_14785. Alternatively: L-Homoserine + NADP+ <=> L-Aspartate 4-semialdehyde + NADPH + H+ (R01775, EC 1.1.1.3). Catalysed by homoserine dehydrogenase: GXN75_07350, GXN75_14785.
(4) L-Homoserine <=> O-Succinyl-L-homoserine. Succinyl-CoA + L-Homoserine <=> CoA + O-Succinyl-L-homoserine (R01777, EC 2.3.1.46). Catalysed by homoserine O-acetyltransferase/O-succinyltransferase: GXN75_06935.
(5) O-Succinyl-L-homoserine => L-Cystathionine. O-Succinyl-L-homoserine + L-Cysteine <=> L-Cystathionine + Succinate (R03260, EC 2.5.1.48). Catalysed by cystathionine gamma-synthase: GXN75_12645, GXN75_13260.
(6) From the product of step 3: L-Homoserine => O-Phospho-L-homoserine. ATP + L-Homoserine <=> ADP + O-Phospho-L-homoserine (R01771, EC 2.7.1.39). Catalysed by homoserine kinase: GXN75_07360.
(7) O-Phospho-L-homoserine => L-Cystathionine. Reaction R13363. No gene is listed for this step.
(8) L-Cystathionine => L-Homocysteine. L-Cystathionine + H2O <=> L-Homocysteine + Ammonia + Pyruvate (R01286, EC 4.4.1.13). Catalysed by cysteine-S-conjugate beta-lyase: GXN75_12640.
(9) L-Homocysteine => L-Methionine. 5-Methyltetrahydrofolate + L-Homocysteine <=> Tetrahydrofolate + L-Methionine (R00946, EC 2.1.1.13). Catalysed by 5-methyltetrahydrofolate--homocysteine methyltransferase: metH (GXN75_15745); methionine synthase / methylenetetrahydrofolate reductase (NADH): GXN75_15740.

## Reaction sequence 2
(1) L-Serine <=> O-Acetyl-L-serine. L-Serine + Acetyl-CoA <=> O-Acetyl-L-serine + CoA (R00586, EC 2.3.1.30). Catalysed by serine O-acetyltransferase: cysE (GXN75_01165).
(2) O-Acetyl-L-serine + Hydrogen sulfide => L-Cysteine. O-Acetyl-L-serine + Hydrogen sulfide <=> L-Cysteine + Acetate (R00897, EC 2.5.1.47). Catalysed by cysteine synthase: cysK (GXN75_00790), cysK (GXN75_11260).

## Reaction sequence 3 (genes listed for only part of it)
(1) L-Methionine => S-Adenosyl-L-methionine. Orthophosphate + Diphosphate + S-Adenosyl-L-methionine <=> ATP + L-Methionine + H2O (R00177, EC 2.5.1.6). Catalysed by S-adenosylmethionine synthetase: GXN75_16625.
(2) S-Adenosyl-L-methionine => S-Adenosyl-L-homocysteine. Reaction R10404. No gene is listed for this step.
(3) S-Adenosyl-L-homocysteine => S-Ribosyl-L-homocysteine. S-Adenosyl-L-homocysteine + H2O <=> S-Ribosyl-L-homocysteine + Adenine (R00194, EC 3.2.2.9). Catalysed by adenosylhomocysteine nucleosidase: GXN75_10890.
(4) S-Ribosyl-L-homocysteine => L-Homocysteine. Reaction R01291. No gene is listed for this step.
(5) L-Homocysteine => L-Cystathionine. O-Acetyl-L-serine + L-Homocysteine <=> L-Cystathionine + Acetate (R10305, EC 2.5.1.134). Catalysed by cystathionine beta-synthase (O-acetyl-L-serine): GXN75_04825.
(6) L-Cystathionine <=> L-Cysteine. L-Cystathionine + H2O <=> L-Cysteine + Ammonia + 2-Oxobutanoate (R01001, EC 4.4.1.1). Catalysed by cystathionine gamma-lyase / homocysteine desulfhydrase: GXN75_04830.

## Reaction sequence 4 (genes listed for only part of it)
(1) L-Methionine => S-Adenosyl-L-methionine. Reaction R00177 (GXN75_16625), as in step 1 of reaction sequence 3.
(2) S-Adenosyl-L-methionine => S-Adenosyl-L-homocysteine. S-Adenosyl-L-methionine + DNA cytosine <=> S-Adenosyl-L-homocysteine + 5-Methylcytosine in DNA (R04858, EC 2.1.1.37). Catalysed by DNA (cytosine-5)-methyltransferase 1: dcm (GXN75_04325).
(3) S-Adenosyl-L-homocysteine => L-Homocysteine. S-Adenosyl-L-homocysteine + H2O <=> Adenosine + L-Homocysteine (R00192, EC 3.13.2.1). Catalysed by adenosylhomocysteinase: GXN75_11190.
(4) L-Serine + L-Homocysteine => L-Cystathionine. Reaction R01290. No gene is listed for this step.

## Further reactions
- S-Adenosyl-L-methionine => S-Adenosylmethioninamine. S-Adenosyl-L-methionine + H+ <=> S-Adenosylmethioninamine + CO2 (R00178, EC 4.1.1.50). Catalysed by S-adenosylmethionine decarboxylase: GXN75_15645.
- S-Adenosylmethioninamine => 5'-Methylthioadenosine. S-Adenosylmethioninamine + Putrescine <=> 5'-Methylthioadenosine + Spermidine (R01920, EC 2.5.1.16). Catalysed by spermidine synthase: speE (GXN75_14640), speE (GXN75_17160).
- 5'-Methylthioadenosine => 5-Methylthio-D-ribose. 5'-Methylthioadenosine + H2O <=> Adenine + 5-Methylthio-D-ribose (R01401, EC 3.2.2.9). Catalysed by adenosylhomocysteine nucleosidase: GXN75_10890.
- 5'-Methylthioadenosine => S-Methyl-5-thio-D-ribose 1-phosphate. 5'-Methylthioadenosine + Orthophosphate <=> Adenine + S-Methyl-5-thio-D-ribose 1-phosphate (R01402, EC 2.4.2.28). Catalysed by purine-nucleoside/S-methyl-5'-thioadenosine phosphorylase / adenosine deaminase: pgeF (GXN75_11085).
- Methanethiol => L-Methionine. O-Acetyl-L-homoserine + Methanethiol <=> L-Methionine + Acetate (R00651, EC 2.5.1.49). Catalysed by O-acetylhomoserine (thiol)-lyase: GXN75_12650.
- 4-Methylthio-2-oxobutanoic acid => L-Methionine. L-Methionine + H2O + Oxygen <=> 4-Methylthio-2-oxobutanoic acid + Ammonia + Hydrogen peroxide (R00648, EC 1.4.3.2). Catalysed by L-amino-acid oxidase: GXN75_03055.
- 5'-Methylthioadenosine => 5'-S-Methyl-5'-thioinosine. 5'-Methylthioadenosine + H2O <=> 5'-S-Methyl-5'-thioinosine + Ammonia (R09660, EC 3.5.4.31). Catalysed by 5-methylthioadenosine/S-adenosylhomocysteine deaminase: GXN75_08840.
- S-Inosyl-L-homocysteine => S-Adenosyl-L-homocysteine. S-Adenosyl-L-homocysteine + H2O <=> S-Inosyl-L-homocysteine + Ammonia (R00193, EC 3.5.4.28). Catalysed by 5-methylthioadenosine/S-adenosylhomocysteine deaminase: GXN75_08840.
- L-Homoserine => O-Acetyl-L-homoserine. Acetyl-CoA + L-Homoserine <=> CoA + O-Acetyl-L-homoserine (R01776, EC 2.3.1.31). Catalysed by homoserine O-acetyltransferase/O-succinyltransferase: GXN75_06935.
- O-Acetyl-L-homoserine => L-Homocysteine. O-Acetyl-L-homoserine + Hydrogen sulfide <=> L-Homocysteine + Acetate (R01287, EC 2.5.1.49). Catalysed by O-acetylhomoserine (thiol)-lyase: GXN75_12650.
- O-Acetyl-L-homoserine => L-Homocysteine. O-Acetyl-L-homoserine + Thiosulfate + Thioredoxin + H+ <=> L-Homocysteine + Sulfite + Thioredoxin disulfide + Acetate (R02026). Catalysed by cystathionine gamma-synthase: GXN75_12645, GXN75_13260; O-acetylhomoserine (thiol)-lyase: GXN75_12650.
- O-Acetyl-L-homoserine => L-Cystathionine. O-Acetyl-L-homoserine + L-Cysteine <=> L-Cystathionine + Acetate (R03217, EC 2.5.1.48). Catalysed by cystathionine gamma-synthase: GXN75_12645, GXN75_13260.
- O-Succinyl-L-homoserine => 2-Oxobutanoate. O-Succinyl-L-homoserine + H2O <=> 2-Oxobutanoate + Succinate + Ammonia (R00999, EC 2.5.1.48). Catalysed by cystathionine gamma-synthase: GXN75_12645, GXN75_13260.
- 2-Oxobutanoate <=> (S)-2-Aminobutanoate. (S)-2-Aminobutanoate + 2-Oxoglutarate <=> 2-Oxobutanoate + L-Glutamate (R10991, EC 2.6.1.42). Catalysed by branched-chain amino acid aminotransferase: ilvE (GXN75_07370).
- O-Succinyl-L-homoserine => L-Homocysteine. O-Succinyl-L-homoserine + Hydrogen sulfide <=> L-Homocysteine + Succinate (R01288, EC 2.5.1.48). Catalysed by cystathionine gamma-synthase: GXN75_12645, GXN75_13260.
- L-Cysteine <=> Pyruvate. L-Cysteine + H2O <=> Hydrogen sulfide + Pyruvate + Ammonia (R00782, EC 4.4.1.1, 4.4.1.13). Catalysed by cysteine-S-conjugate beta-lyase: GXN75_12640; cystathionine gamma-lyase / homocysteine desulfhydrase: GXN75_04830.
- 3-Sulfino-L-alanine => 3-Sulfinylpyruvate. 3-Sulfino-L-alanine + 2-Oxoglutarate <=> 3-Sulfinylpyruvate + L-Glutamate (R02619, EC 2.6.1.1). Catalysed by aspartate aminotransferase: GXN75_08865.
- Mercaptopyruvate => Pyruvate. Mercaptopyruvate + Thioredoxin <=> Hydrogen sulfide + Pyruvate + Thioredoxin disulfide (R03105, EC 2.8.1.2). Catalysed by thiosulfate/3-mercaptopyruvate sulfurtransferase: GXN75_03795.
- L-Cysteine <=> Mercaptopyruvate. L-Cysteine + 2-Oxoglutarate <=> Mercaptopyruvate + Glutamate (R00896, EC 2.6.1.1). Catalysed by aspartate aminotransferase: GXN75_08865.
- L-Cysteate <=> 3-Sulfopyruvate. L-Cysteate + 2-Oxoglutarate <=> 3-Sulfopyruvate + L-Glutamate (R02433, EC 2.6.1.1). Catalysed by aspartate aminotransferase: GXN75_08865.
- L-Cystine => Thiocysteine. L-Cystine + H2O <=> Pyruvate + Ammonia + Thiocysteine (R02408, EC 4.4.1.1, 4.4.1.13). Catalysed by cysteine-S-conjugate beta-lyase: GXN75_12640; cystathionine gamma-lyase / homocysteine desulfhydrase: GXN75_04830.
- L-Serine => Dehydroalanine. L-Serine <=> Dehydroalanine + H2O (R00590, EC 4.3.1.17). Catalysed by L-serine dehydratase: sdaAA (GXN75_10645), sdaAB (GXN75_10650).
- 3-Phosphonooxypyruvate <=> 3-Phospho-D-glycerate. 3-Phospho-D-glycerate + NAD+ <=> 3-Phosphonooxypyruvate + NADH + H+ (R01513, EC 1.1.1.95). Catalysed by D-3-phosphoglycerate dehydrogenase / 2-oxoglutarate reductase: GXN75_08430.
- O-Phospho-L-serine => L-Cysteine. O-Phospho-L-serine + Hydrogen sulfide <=> L-Cysteine + Orthophosphate (R07274, EC 2.5.1.47). Catalysed by cysteine synthase: cysK.
- O-Phospho-L-serine => S-Sulfo-L-cysteine. O-Phospho-L-serine + Thiosulfate <=> S-Sulfo-L-cysteine + Orthophosphate (R12092, EC 2.8.5.1). Catalysed by S-sulfo-L-cysteine synthase (3-phospho-L-serine-dependent): GXN75_06655.
- L-Methionine S-oxide => L-Methionine. L-Methionine + Thioredoxin disulfide + H2O <=> L-Methionine S-oxide + Thioredoxin (R02025, EC 1.8.4.14). Catalysed by L-methionine (R)-S-oxide reductase: GXN75_14080.
- (2R)-3-Sulfolactate <=> 3-Sulfopyruvate. (2R)-3-Sulfolactate + NAD+ <=> 3-Sulfopyruvate + NADH + H+ (R07136, EC 1.1.1.37). Catalysed by malate dehydrogenase: mdh (GXN75_06295).

This pathway is Cysteine and methionine metabolism - Kroppenstedtia eburnea.
KEGG pathway keb00270
Class: Metabolism > Amino acid metabolism

## Modules complete in this genome
- Cysteine biosynthesis, serine => cysteine (M00021)
- Methionine biosynthesis, aspartate => homoserine => methionine (M00017)
